Alpha-ribazole biosynthesis in Truepera radiovictrix DSM 17093

Class: Nucleoside biosynthesis. Proteins placed by automatic annotation (unreviewed entries).

Sub-pathway: alpha-ribazole from 5,6-dimethylbenzimidazole
Step 1 of 2: nicotinate-nucleotide--dimethylbenzimidazole phosphoribosyltransferase (EC 2.4.2.21). Genes: cobT (Trad_0375, D7CRM4)
  5,6-dimethylbenzimidazole + nicotinate beta-D-ribonucleotide = alpha-ribazole 5'-phosphate + nicotinate + H(+) [RHEA:11196]
